L-arabinan degradation in Polyporus arcularius HHB13444

Class: Glycan metabolism. Proteins placed by automatic annotation (unreviewed entries).

Other members. Genes: K466DRAFT_532359 (A0A5C3NVC0), K466DRAFT_666228 (A0A5C3P2P5), K466DRAFT_644479 (A0A5C3PLV8), K466DRAFT_484733 (A0A5C3PNE6)
